Exchange and demand reactions in Quasibacillus thermotolerans SGZ 8
Subsystem of EMBL GEMs Quasibacillus thermotolerans SGZ 8, a genome-scale metabolic model of Quasibacillus thermotolerans SGZ 8. It holds 163 reactions.

Boundary reactions, extracellular space, both ways: (S)-Propane-1,2-diol; D-Glucose; H2O; 1,3-Propanediol; 2',3'-Cyclic AMP; 2',3'-Cyclic CMP; 2',3'-Cyclic GMP; 2',3'-Cyclic UMP; H+; 2-Phosphoglycolate; L-Leucine; 3-Methylbutanoic acid; 4-Hydroxybenzaldehyde; 4-Hydroxybenzoate; L-Alanine; 4-Hydroxy-L-threonine; Chloride; 5-Dehydro-D-gluconate; L Arabinitol; Acetoacetate; Acetaldehyde; Acetate; Choline; Phosphate; Riboflavin; Adenosine; Ammonium; 2-Oxoglutarate; L-Malate; D-Alanyl-D-alanine; L-Cysteine; D-Alanine; Glycine; L-Arginine; Cys-Gly; Maltotriose; Fe3+; L-Lysine; Ornithine; L-Aspartate; Potassium; L-Proline; Methanol; Butanesulfonate; Butyrate (n-C4:0); Benzyl alcohol; Benzoate; Calcium; 1,5-Diaminopentane; Catechol; Choline sulfate; Citrate; Magnesium; Mn2+; Co2+; Zinc; Succinate; Formate; Oxalate; CO2; Cytosine; Cu2+; O2; L-Glutamate; Cytidine; Diacetyl; Decanoate (n-C10:0); Deoxycytidine; D-Lactate; Deoxyribose; D-Serine; D-Galacturonate; Hexadecanoate (n-C16:0); Hexadecenoate (n-C16:1); Octadecanoate (n-C18:0); Octadecenoate (n-C18:1); Tetradecanoate (n-C14:0); Ethanolamine; Ethanol; H2; Fe2+; Formamide; D Galactarate; D-Galactarate; Galactitol; Reduced glutathione; D-Gluconate; D Gluconate; D-Glucarate; D-Glucuronate; Glycine betaine; (R)-Glycerate; Glycerol; Guanosine; Oxidized glutathione; Hydrogen peroxide; Guanine; Hydrogen sulfide; Protoheme; Hexanesulfonate; 4-Hydroxyphenylacetate; Hypoxanthine; Taurine; Isocitrate; L-Idonate; L-Isoleucine; Myo-Inositol; L-alanine-L-glutamate; L-Cysteate; L-Lactate; D-Malate; Two linked disacharide pentapeptide murein units (uncrosslinked, middle of chain); Two disacharide linked murein units, pentapeptide crosslinked tetrapeptide (A2pm->D-ala) (middle of chain); Two disacharide linked murein units, pentapeptide corsslinked tripeptide (A2pm->A2pm) (middle of chain); Three linked disacharide pentapeptide murein units (uncrosslinked, middle of chain); Three disacharide linked murein units (pentapeptide crosslinked tetrapeptide (A2pm->D-ala) tetrapeptide corsslinked tetrapeptide (A2pm->D-ala)) (middle of chain); Two disacharide linked murein units, tetrapeptide corsslinked tetrapeptide (A2pm->D-ala) (middle of chain); Three disacharide linked murein units (tetrapeptide crosslinked tetrapeptide (A2pm->D-ala) & tetrapeptide corsslinked tetrapeptide (A2pm->D-ala)) (middle of chain); Two linked disacharide pentapeptide and tetrapeptide murein units (uncrosslinked, middle of chain); Two linked disacharide tetrapeptide murein units (uncrosslinked, middle of chain); Two linked disacharide tetrapeptide and tripeptide murein units (uncrosslinked, middle of chain); Two linked disacharide pentapeptide and tripeptide murein units (uncrosslinked, middle of chain); L-Methionine; L Methionine S oxide; L methionine R oxide; Undecaprenyl-diphospho-N-acetylmuramoyl-(N-acetylglucosamine)-L-ala-D-glu-meso-2,6-diaminopimeloyl-D-ala-D-ala; Undecaprenyl diphosphate; Methanesulfonate; Nitrite; UMP; Nitrate; Nitric oxide; Uridine; Octanoate (n-C8:0); Phenylacetic acid; (R)-Pantothenate; Propionate (n-C3:0); Phenylpropanoate; Putrescine; Pyruvate; Sulfate; Urate; L-Tryptophan; L-Valine; Raffinose; Spermidine; Urea; D-Ribose; Shikimate; Sulfur.

Boundary reactions, extracellular space, both ways: Sucrose; L-tartrate; Thiamin; Thymidine; Toluene; Tetradecenoate (n-C14:1); Undecaprenyl phosphate; Uracil; Xanthine.

Boundary reactions, cytosol, leaves the system: P-Cresol; 5'-deoxyribose; (2R,4S)-2-methyl-2,3,3,4-tetrahydroxytetrahydrofuran; Siroheme.